Isoleucine, leucine, valine biosynthesis in Candidatus Nitrosotenuis cloacae SAT1

Genome GCF_000955905.1 (Nitrososphaerota); 10 of 11 orthologous groups present.

- IlvA, Threonine deaminase (COG1171; EC 4.3.1.19): SU86_RS04925 (WP_048187860.1, 402 aa)
- IlvB, Acetolactate synthase large subunit (COG0028; EC 2.2.1.6): SU86_RS03875 (WP_048187626.1, 562 aa)
- IlvH, Acetolactate synthase small subunit (COG0440; EC 2.2.1.6): SU86_RS03880 (WP_048189161.1, 160 aa)
- IlvC, Ketol-acid reductoisomerase (COG0059; EC 1.1.1.86): SU86_RS04305 (WP_048187718.1, 332 aa)
- IlvD, Dihydroxyacid dehydratase (COG0129; EC 4.2.1.9): SU86_RS04645 (WP_177318919.1, 557 aa)
- LeuA, Isopropylmalate synthase (COG0119; EC 2.3.3.13): SU86_RS02815 (WP_048189096.1, 393 aa), SU86_RS03885 (WP_048187629.1, 506 aa)
- LeuC, 3-isopropylmalate dehydratase large subunit (COG0065; EC 4.2.1.33): SU86_RS06980 (WP_048188514.1, 468 aa), SU86_RS06990 (WP_048189349.1, 422 aa)
- LeuD, 3-isopropylmalate dehydratase small subunit (COG0066; EC 4.2.1.33): SU86_RS06975 (WP_048188513.1, 189 aa), SU86_RS06985 (WP_048188515.1, 160 aa)
- IlvE, Branched-chain amino acid aminotransferase (COG0115; EC 2.6.1.42): SU86_RS01225 (WP_048186915.1, 304 aa), SU86_RS01670 (WP_048186986.1, 305 aa)
- AspB, Alanine aminotransferase (COG0436; EC 2.6.1.2): SU86_RS00930 (WP_048186869.1, 390 aa), SU86_RS06400 (WP_177318929.1, 455 aa)
Not found in this genome: TyrB (COG1448)
